Prephenate biosynthesis in Taphrina deformans PYCC 5710

Class: Metabolic intermediate biosynthesis. Proteins placed by automatic annotation (unreviewed entries).

Sub-pathway: prephenate from chorismate
Step 1 of 1: chorismate mutase (EC 5.4.99.5). Genes: TAPDE_002105 (R4X9P5)
  chorismate = prephenate [RHEA:13897]
